A KEGG organism pathway
Organism: Ignicoccus hospitalis (Prokaryotes > Archaea > Thermoproteota > Ignicoccus)
Genes are placed on KEGG's reference pathway by orthology. The organism may not use every step.

## Reaction sequence 1 (genes listed for only part of it)
1. L-Glutamyl-tRNA(Glu) => (S)-4-Amino-5-oxopentanoate. L-Glutamyl-tRNA(Glu) + NADPH + H+ <=> (S)-4-Amino-5-oxopentanoate + tRNA(Glu) + NADP+ (R04109, EC 1.2.1.70). Catalysed by glutamyl-tRNA reductase: Igni_0512.
2. (S)-4-Amino-5-oxopentanoate => 5-Aminolevulinate. 5-Aminolevulinate <=> (S)-4-Amino-5-oxopentanoate (R02272, EC 5.4.3.8). Catalysed by glutamate-1-semialdehyde 2,1-aminomutase: Igni_0683.
3. 5-Aminolevulinate => Porphobilinogen. 2 5-Aminolevulinate <=> Porphobilinogen + 2 H2O (R00036, EC 4.2.1.24). Catalysed by porphobilinogen synthase: Igni_0324.
4. Porphobilinogen => Hydroxymethylbilane. 4 Porphobilinogen + H2O <=> Hydroxymethylbilane + 4 Ammonia (R00084, EC 2.5.1.61). Catalysed by hydroxymethylbilane synthase: Igni_0684.
5. Hydroxymethylbilane => Uroporphyrinogen III. Hydroxymethylbilane <=> Uroporphyrinogen III + H2O (R03165, EC 4.2.1.75). Catalysed by uroporphyrinogen-III synthase: Igni_0090.
6. Uroporphyrinogen III => Precorrin 2. 2 S-Adenosyl-L-methionine + Uroporphyrinogen III <=> 2 S-Adenosyl-L-homocysteine + Precorrin 2 (R03194, EC 2.1.1.107). Catalysed by uroporphyrin-III C-methyltransferase: Igni_0089.
7. Precorrin 2 => Sirohydrochlorin. Precorrin 2 + NAD+ <=> Sirohydrochlorin + NADH + H+ (R03947, EC 1.3.1.76). Catalysed by precorrin-2 dehydrogenase: Igni_0483.
8. Sirohydrochlorin => Siroheme. Reaction R02864. No gene is listed for this step.

## Reaction sequence 2 (genes listed for only part of it)
1. Siroheme => 12,18-Didecarboxysiroheme. Reaction R12000. No gene is listed for this step.
2. 12,18-Didecarboxysiroheme <=> Fe-coproporphyrin III (R12001). Catalysed by Fe-coproporphyrin III synthase: Igni_0630.
3. Fe-coproporphyrin III => Heme. Fe-coproporphyrin III + 2 S-Adenosyl-L-methionine <=> Heme + 2 CO2 + 2 5'-Deoxyadenosine + 2 L-Methionine (R12002, EC 1.3.98.6). Catalysed by AdoMet-dependent heme synthase: Igni_0397.

## Further reactions
* L-Glutamate => L-Glutamyl-tRNA(Glu). tRNA(Glu) + L-Glutamate + ATP <=> L-Glutamyl-tRNA(Glu) + Diphosphate + AMP (R05578, EC 6.1.1.17). Catalysed by glutamyl-tRNA synthetase: Igni_1110.

This pathway is Porphyrin metabolism - Ignicoccus hospitalis.
KEGG pathway iho00860
Class: Metabolism > Metabolism of cofactors and vitamins
